Protein translocation > mitochondrion > inner mitochondrion membrane TIM translocation system > component Tim44
Chara braunii, MapMan bin assignment (PLAZA 5.0)

Identifier: 23.2.3.3
Parent bin: Protein translocation > mitochondrion > inner mitochondrion membrane TIM translocation system

Genes assigned to this bin (1):
- CBR_g30902
